L-arabinan degradation in Fusarium albosuccineum

Class: Glycan metabolism. Proteins placed by automatic annotation (unreviewed entries).

Other members. Genes: FALBO_13606 (A0A8H4KZN1), FALBO_13284 (A0A8H4L1U5), FALBO_10037 (A0A8H4L4W6), FALBO_10450 (A0A8H4L7V4), FALBO_7195 (A0A8H4LA94), FALBO_1812 (A0A8H4LPK9)
